Transport, Outer Membrane in Albimonas pacifica CGMCC 1 11030
Subsystem of EMBL GEMs Albimonas pacifica CGMCC 1 11030, a genome-scale metabolic model of Albimonas pacifica CGMCC 1 11030. It holds 21 reactions and 5 genes.
The model file names no subsystems; reactions are grouped by the subsystem or pathway that their identifiers have in BiGG, VMH, KEGG or MetaCyc, so a group may be only a fragment of its pathway.

reaction | equation | compartment | EC | gene rule | PMID
DHCINM transport via diffusion  extracellular to periplasm | 3,4-Dihydroxy-trans-cinnamate [extracellular space] <-> 3,4-Dihydroxy-trans-cinnamate [periplasm] | several | - | - | -
3-methylbutanoic acid transport via diffusion (extracellular to periplasm) | 3-Methylbutanoic acid [extracellular space] <-> 3-Methylbutanoic acid [periplasm] | several | - | WP_092859652.1 | -
4-hydroxybenzaldehyde transport via diffusion (extracellular to periplasm) | 4-Hydroxybenzaldehyde [extracellular space] <-> 4-Hydroxybenzaldehyde [periplasm] | several | - | WP_092859652.1 | -
Adenosine transport via diffusion (extracellular to periplasm) | Adenosine [extracellular space] <-> Adenosine [periplasm] | several | - | - | -
Arsenate transporter (extracellular to periplasm) | Arsenate [extracellular space] <-> Arsenate [periplasm] | several | - | WP_092859652.1 | -
Benzaldehyde transport via diffusion (Extra-organism to periplasm) | Benzaldehyde [periplasm] <-> Benzaldehyde [extracellular space] | several | - | WP_092859652.1 | -
Catechol transport via diffusion  extracellular to periplasm | Catechol [extracellular space] <-> Catechol [periplasm] | several | - | - | -
CHOLS LPAREN ex RPAREN | Choline sulfate [extracellular space] <-> Choline sulfate [periplasm] | several | - | - | -
Cromate transport via diffusion (extracellular to periplasm) | Chromate [extracellular space] <-> Chromate [periplasm] | several | - | WP_092859652.1 | -
Fe-enterobactin transport via ton system (extracellular) | Fe-enterobactin [extracellular space] + H+ [periplasm] -> H+ [cytosol] + Fe-enterobactin [periplasm] | several | - | - | -
Ferulate transport via diffusion  extracellular to periplasm | Ferulate [extracellular space] <-> Ferulate [periplasm] | several | - | - | -
Guanine transport via diffusion (extracellular to periplasm) | Guanine [extracellular space] <-> Guanine [periplasm] | several | - | WP_092859652.1 | -
4-hydroxyphenylacetate transport via diffusion (extracellular to periplasm) | 4-Hydroxyphenylacetate [extracellular space] <-> 4-Hydroxyphenylacetate [periplasm] | several | - | WP_092862520.1 | -
KDO(2)-lipid IV A transport via vector (periplasm to extracellular) | KDO(2)-lipid IV(A) [periplasm] -> KDO(2)-lipid IV(A) [extracellular space] | several | - | - | -
Oxalate:Formate antiporter (extracellular to periplasm) | Oxalate [extracellular space] <-> Oxalate [periplasm] | several | - | WP_092859652.1 | -
Toluene  outer membrane porin transport | Toluene [extracellular space] <-> Toluene [periplasm] | several | - | WP_092859652.1 | -
Uridine transport via diffusion (extracellular to periplasm) | Uridine [extracellular space] <-> Uridine [periplasm] | several | - | - | -
Novobiocin transport via diffusion (extracellular to periplasm) | Novobiocin [extracellular space] <-> Novobiocin [periplasm] | several | - | none (spontaneous) | -
Novobiocin transport via TolC system | H+ [periplasm] + Novobiocin [periplasm] -> H+ [cytosol] + Novobiocin [extracellular space] | several | - | WP_092860261.1 and WP_092860489.1 and WP_092860490.1 | -
Rifampin transport via diffusion (extracellular to periplasm) | Rifampin [extracellular space] <-> Rifampin [periplasm] | several | - | none (spontaneous) | -
Rifampin transport via TolC system | H+ [periplasm] + Rifampin [periplasm] -> H+ [cytosol] + Rifampin [extracellular space] | several | - | WP_092860261.1 and WP_092860489.1 and WP_092860490.1 | -